Organism: Saccharomyces cerevisiae S288C

Components:
PGK1 (Phosphoglycerate kinase, UniProt P00560)
APA1 (Protein APA1, UniProt P16550)
TRX1 (Thioredoxin-1, UniProt P22217)
TRX2 (Thioredoxin-2, UniProt P22803)
ERG6 (Sterol 24-C-methyltransferase ERG6, UniProt P25087)

Evidence: machine learning method evidence used in automatic assertion (ECO:0008004)

Complex: Predicted complex APA1-ERG6-PGK1-TRX1 and others
Complex Portal accession: CPX-27651